Organism: Alkanindiges hydrocarboniclasticus. Proteins placed by automatic annotation (unreviewed entries).

Sub-pathway: D-alanine from L-alanine
Step 1 of 1: alanine racemase (EC 5.1.1.1). Genes: BKE30_08460 (A0A1S8CUB7)
  L-alanine = D-alanine [RHEA:20249]

Pathway: D-alanine biosynthesis (amino-acid biosynthesis) in Alkanindiges hydrocarboniclasticus.
